Thiamine diphosphate biosynthesis in Pseudonocardia autotrophica

Class: Cofactor biosynthesis. Proteins placed by automatic annotation (unreviewed entries).

Sub-pathway: 4-amino-2-methyl-5-diphosphomethylpyrimidine from 5-amino-1-(5-phospho-D-ribosyl)imidazole
Step 2 of 3: hydroxymethylpyrimidine kinase (EC 2.7.1.49); phosphooxymethylpyrimidine kinase (EC 2.7.4.7). Genes: thiD (BG845_00132, A0A1Y2N966)
  4-amino-5-hydroxymethyl-2-methylpyrimidine + ATP = 4-amino-2-methyl-5-(phosphooxymethyl)pyrimidine + ADP + H(+) [RHEA:23096]
  4-amino-2-methyl-5-(phosphooxymethyl)pyrimidine + ATP = 4-amino-2-methyl-5-(diphosphooxymethyl)pyrimidine + ADP [RHEA:19893]

Sub-pathway: thiamine phosphate from 4-amino-2-methyl-5-diphosphomethylpyrimidine and 4-methyl-5-(2-phosphoethyl)-thiazole
Step 1 of 1: thiamine phosphate synthase (EC 2.5.1.3). Genes: thiE (BG845_00084, A0A1Y2N918)
  2-(2-carboxy-4-methylthiazol-5-yl)ethyl phosphate + 4-amino-2-methyl-5-(diphosphooxymethyl)pyrimidine + 2 H(+) = thiamine phosphate + CO2 + diphosphate [RHEA:47848]
  2-[(2R,5Z)-2-carboxy-4-methylthiazol-5(2H)-ylidene]ethyl phosphate + 4-amino-2-methyl-5-(diphosphooxymethyl)pyrimidine + 2 H(+) = thiamine phosphate + CO2 + diphosphate [RHEA:47844]
  4-methyl-5-(2-phosphooxyethyl)-thiazole + 4-amino-2-methyl-5-(diphosphooxymethyl)pyrimidine + H(+) = thiamine phosphate + diphosphate [RHEA:22328]

Sub-pathway: thiamine diphosphate from thiamine phosphate
Step 1 of 1: thiamine-phosphate kinase (EC 2.7.4.16). Genes: thiL_2 (BG845_05557, A0A1Y2MMC9)
  thiamine phosphate + ATP = thiamine diphosphate + ADP [RHEA:15913]

Not placed at a step:
Member: glycine oxidase (EC 1.4.3.19). Genes: hcnC (BG845_00085, A0A1Y2N905)
  glycine + O2 + H2O = glyoxylate + H2O2 + NH4(+) [RHEA:11532]
Member: phosphomethylpyrimidine synthase (EC 4.1.99.17). Genes: thiC (BG845_00131, A0A1Y2N9W5)
  5-amino-1-(5-phospho-beta-D-ribosyl)imidazole + S-adenosyl-L-methionine = 4-amino-2-methyl-5-(phosphooxymethyl)pyrimidine + CO + 5'-deoxyadenosine + formate + L-methionine + 3 H(+) [RHEA:24840]
Member: thiazole synthase (EC 2.8.1.10). Genes: thiG (BG845_00087, A0A1Y2NA69)
  [ThiS sulfur-carrier protein]-C-terminal-Gly-aminoethanethioate + 2-iminoacetate + 1-deoxy-D-xylulose 5-phosphate = [ThiS sulfur-carrier protein]-C-terminal Gly-Gly + 2-[(2R,5Z)-2-carboxy-4-methylthiazol-5(2H)-ylidene]ethyl phosphate + 2 H2O + H(+) [RHEA:26297]
Member: aminopyrimidine aminohydrolase (EC 3.5.99.2). Genes: tenA (BG845_02267, A0A1Y2N1Z9), BG845_00275 (A0A1Y2N9L9)
  4-amino-5-aminomethyl-2-methylpyrimidine + H2O = 4-amino-5-hydroxymethyl-2-methylpyrimidine + NH4(+) [RHEA:31799]
  thiamine + H2O = 5-(2-hydroxyethyl)-4-methylthiazole + 4-amino-5-hydroxymethyl-2-methylpyrimidine + H(+) [RHEA:17509]
